Organism: Lolium perenne
Source: MapMan bin assignment (PLAZA 5.0)

Genes assigned to this bin (1):
- V3.Lp_chr7_0.1G5998

MapMan bin: Cellular respiration > oxidative phosphorylation > NADH dehydrogenase complex > module Q (electron output) > component NQO5
Identifier: 2.4.1.2.2
Parent bin: Cellular respiration > oxidative phosphorylation > NADH dehydrogenase complex > module Q (electron output)
